Pathway: Homologous recombination - Saliniradius amylolyticus
KEGG pathway salh03440
Organism: Saliniradius amylolyticus (Prokaryotes > Bacteria > other Gammaproteobacteria > Saliniradius)
The steps and any description are KEGG's general ones. This genome's genes are matched to them by orthology.
Class: Genetic Information Processing > Replication and repair

Genes
recJ (HMF8227_00516): Single-stranded-DNA-specific exonuclease RecJ [K07462; EC 3.1.-.-]
HMF8227_00270: Single-stranded DNA-binding protein [K03111]
HMF8227_00003: DNA replication and repair protein RecF [K03629]
HMF8227_00518: DNA repair protein RecO [K03584]
HMF8227_00872: Recombination protein RecR [K06187]
HMF8227_02068: Protein RecA [K03553]
dpo1 (HMF8227_00014): DNA-directed DNA polymerase [K02335; EC 2.7.7.7]
ruvA (HMF8227_01855): DNA helicase [K03550]
ruvB (HMF8227_01854): DNA helicase [K03551; EC 5.6.2.4]
ruvC (HMF8227_01856): Crossover junction endodeoxyribonuclease [K01159; EC 3.1.21.10]
recG (HMF8227_02902): DNA helicase [K03655; EC 5.6.2.4]
recB (HMF8227_01153): Exodeoxyribonuclease V [K03582; EC 3.1.11.5]
recC (HMF8227_01152): Exodeoxyribonuclease V [K03583; EC 3.1.11.5]
recD (HMF8227_01154): Exodeoxyribonuclease V [K03581; EC 3.1.11.5]
dnaE (HMF8227_02139): DNA-directed DNA polymerase [K02337; EC 2.7.7.7]
dnaN (HMF8227_00002): DNA-directed DNA polymerase [K02338; EC 2.7.7.7]
dnaX (HMF8227_00870): DNA-directed DNA polymerase [K02343; EC 2.7.7.7]
holA (HMF8227_00959): DNA-directed DNA polymerase [K02340; EC 2.7.7.7]
holB (HMF8227_01544): DNA-directed DNA polymerase [K02341; EC 2.7.7.7]
dnaQ (HMF8227_01374): DNA-directed DNA polymerase [K02342; EC 2.7.7.7]
HMF8227_01694: DNA-directed DNA polymerase [K02342; EC 2.7.7.7]
HMF8227_02331: DNA-directed DNA polymerase [K02342; EC 2.7.7.7]
holC (HMF8227_02702): DNA-directed DNA polymerase [K02339; EC 2.7.7.7]
priA (HMF8227_00179): Primosomal protein N' [K04066; EC 5.6.2.4]
HMF8227_03000: hypothetical protein [K02317]
